Organism: Brassica oleracea
Source: MapMan bin assignment (PLAZA 5.0)

Genes assigned to this bin (2):
- BolC6t38494H
- BolC6t39834H

MapMan bin: RNA processing > RNA 3'-end processing > mRNA polyadenylation > Cleavage Stimulatory Factor (CstF) complex > component ESP1
Identifier: 16.3.1.3.4
Parent bin: RNA processing > RNA 3'-end processing > mRNA polyadenylation > Cleavage Stimulatory Factor (CstF) complex
